EMBL GEMs Hathewaya proteolytica DSM 3090: genome-scale metabolic model of Hathewaya proteolytica DSM 3090
Built automatically with CarveMe from the RefSeq genome (Machado et al. 2018, PMID 30192979).

The model has 1078 reactions, 850 metabolites and 458 genes. Metabolites by compartment: cytosol 602, periplasm 133, extracellular space 115.
The model file names no subsystems; reactions are grouped by the subsystem or pathway that their identifiers have in BiGG, VMH, KEGG or MetaCyc, so a group may be only a fragment of its pathway.

Subsystems (reactions, genes):
- Exchange and demand reactions: 117, 0
- Cell Envelope Biosynthesis: 116, 41
- Glycerophospholipid metabolism: 102, 12
- Cofactor and Prosthetic Group Biosynthesis: 93, 69
- Transport, Inner Membrane: 87, 35
- Nucleotide Salvage Pathway: 69, 38
- Transport: 54, 53
- Transport, Outer Membrane Porin: 48, 1
- Alternate Carbon Metabolism: 44, 38
- Transport, extracellular: 26, 9
- Tyrosine, Tryptophan, and Phenylalanine Metabolism: 22, 19
- Membrane Lipid Metabolism: 21, 5
- Purine and Pyrimidine Biosynthesis: 21, 21
- Inorganic Ion Transport and Metabolism: 15, 6
- Glycolysis / Gluconeogenesis: 13, 18
- Murein Recycling: 11, 7
- Arginine and proline metabolism: 11, 8
- Cysteine Metabolism: 11, 9
- Threonine and Lysine Metabolism: 11, 10
- Folate Metabolism: 10, 13
- Histidine metabolism: 10, 11
- Pentose phosphate pathway: 8, 6
- Pyruvate metabolism: 7, 9
- Glycine and Serine Metabolism: 7, 8
- Reactions with no subsystem: 7, 5
- Oxidative Phosphorylation: 7, 4
- Murein Biosynthesis: 7, 3
- Transport, Outer Membrane: 6, 1
- Methionine Metabolism: 6, 5
- Alanine and Aspartate Metabolism: 6, 6
- Energy Metabolism: 6, 8
- Pyrimidine metabolism: 5, 4
- Citric Acid Cycle: 4, 3
- Butanoate metabolism: 4, 3
- Fatty Acid Metabolism: 4, 0
- Vitamins and Cofactor Biosynthesis: 4, 2
- Amino acids and related molecules: 4, 2
- Lipopolysaccharide Biosynthesis / Recycling: 4, 0
- Amino Acid Metabolism: 4, 2
- Nucleotide Metabolism: 3, 3
- Glycerolipid metabolism: 3, 3
- Nitrogen metabolism: 3, 2
- Galactose metabolism: 3, 1
- Glutamate metabolism: 3, 3
- Central Metabolism: 3, 2
- Anaplerotic Reactions: 3, 3
- NAD Metabolism: 3, 2
- Thiamine metabolism: 2, 1
- TCA cycle: 2, 1
- Tryptophan metabolism: 2, 4
- Aromatic Compound degradation: 2, 0
- Purine metabolism: 2, 0
- Folate biosynthesis: 2, 2
- Riboflavin metabolism: 2, 2
- Glyoxylate and dicarboxylate metabolism: 2, 1
- Methylglyoxal Metabolism: 2, 3
- Biomass and maintenance functions: 2, 3
- Glycine, serine, alanine, and threonine metabolism: 2, 1
- Aminosugars metabolism: 1, 0
- IMP Biosynthesis: 1, 1
- ARG transport: 1, 1
- Nucleotides: 1, 0
- Phosphate and sulfur: 1, 0
- Membrane bioenergetics: 1, 1
- Glycine, serine and threonine metabolism: 1, 4
- One carbon pool by folate: 1, 1
- Putative Transporters: 1, 0
- Glyoxylate Metabolism: 1, 0
- Calvin cycle/Pentose phosphate pathway: 1, 0
- Nitrite metabolism: 1, 1
- Photosynthesis: 1, 1
- Starch and sucrose metabolism: 1, 1
- Nicotinate and nicotinamide metabolism: 1, 1
- Nitrate Reduction Pathway: 1, 0
- Carbohydrates and related molecules: 1, 1
- Alanine, aspartate and glutamate metabolism: 1, 1
- Cofactor and Prosthetic Group Metabolism: 1, 2
- Aminosugar metabolism: 1, 2

Biomass reaction Biomass reaction: 0.000215957 10-Formyltetrahydrofolate + 0.497466 L-Alanine + 0.000215957 S-Adenosyl-L-methionine + 0.286451 L-Arginine + 0.233442 L-Asparagine + 0.233442 L-Aspartate + 52.4155 ATP + 0.00504062 Calcium + 0.00504062 Chloride + 0.000557809 Coenzyme A + 9.68419e-05 Co2+ + 0.129292 CTP + 0.000686609 Cu2+ + 0.0886878 L-Cysteine + 0.0253397 DATP + 0.0261638 DCTP + 0.0261638 DGTP + 0.0253397 DTTP + 0.000215957 Flavin adenine dinucleotide oxidized + 0.00650293 Fe2+ + 0.00756142 Fe3+ + 0.254849 L-Glutamine + 0.254849 L-Glutamate + 0.59329 Glycine + 0.208303 GTP + 47.0666 H2O + 0.0917461 L-Histidine + 0.281354 L-Isoleucine + 0.189029 Potassium + 0.436303 L-Leucine + 0.332324 L-Lysine + 0.148832 L-Methionine + 0.00840103 Magnesium + 0.000215957 5,10-Methylenetetrahydrofolate + 0.000669178 Mn2+ + 9.68419e-05 Menaquinol 8 + 0.00177318 Nicotinamide adenine dinucleotide + 0.000432883 Nicotinamide adenine dinucleotide phosphate + 0.179414 L-Phenylalanine + 0.214074 L-Proline + 0.000215957 Pyridoxal 5'-phosphate + 0.000215957 Riboflavin + 0.208977 L-Serine + 0.004201 Sulfate + 0.000215957 5,6,7,8-Tetrahydrofolate + 0.000215957 Thiamine diphosphate + 0.245675 L-Threonine + 0.0550478 L-Tryptophan + 0.133541 L-Tyrosine + 0.0968419 Undecaprenyl-diphospho-N-acetylmuramoyl-(N-acetylglucosamine)-L-ala-D-glu-meso-2,6-diaminopimeloyl-D-ala-D-ala + 0.139553 UTP + 0.409798 L-Valine + 0.000330231 Zinc => 52.2462 ADP + 52.2462 H+ + 52.242 Phosphate + 0.749462 Diphosphate